NAD(+) biosynthesis in Amantichitinum ursilacus

Class: Cofactor biosynthesis. Proteins placed by automatic annotation (unreviewed entries).

Sub-pathway: iminoaspartate from L-aspartate (oxidase route)
Step 1 of 1: L-aspartate oxidase (EC 1.4.3.16). Genes: nadB (WG78_10810, A0A0N0GNQ4)
  L-aspartate + O2 = iminosuccinate + H2O2 [RHEA:25876]

Sub-pathway: nicotinate D-ribonucleotide from nicotinate
Step 1 of 1: nicotinate phosphoribosyltransferase (EC 6.3.4.21). Genes: pncB2 (WG78_08555, A0A0N0GPK0)
  5-phospho-alpha-D-ribose 1-diphosphate + nicotinate + ATP + H2O = nicotinate beta-D-ribonucleotide + ADP + phosphate + diphosphate [RHEA:36163]

Sub-pathway: nicotinate D-ribonucleotide from quinolinate
Step 1 of 1: nicotinate-nucleotide diphosphorylase (carboxylating) (EC 2.4.2.19). Genes: nadC (WG78_02925, A0A0N0GQ99)
  nicotinate beta-D-ribonucleotide + CO2 + diphosphate = quinolinate + 5-phospho-alpha-D-ribose 1-diphosphate + 2 H(+) [RHEA:12733]

Sub-pathway: deamido-NAD(+) from nicotinate D-ribonucleotide
Step 1 of 1: nicotinate-nucleotide adenylyltransferase (EC 2.7.7.18). Genes: nadD (WG78_14375, A0A0N1JSI7)
  nicotinate beta-D-ribonucleotide + ATP + H(+) = deamido-NAD(+) + diphosphate [RHEA:22860]

Sub-pathway: NAD(+) from deamido-NAD(+) (L-Gln route)
Step 1 of 1: NAD(+) synthase (glutamine-hydrolyzing) (EC 6.3.5.1). Genes: nadE_2 (WG78_21380, A0A0N0GKS1), nadE_1 (WG78_02775, A0A0N0XLU5)
  deamido-NAD(+) + L-glutamine + ATP + H2O = L-glutamate + AMP + diphosphate + NAD(+) + H(+) [RHEA:24384]

Not placed at a step:
Other members. Genes: nadA (WG78_02620, A0A0N0XMQ8)
